A KEGG organism pathway
Organism: Candidatus Methylacidiphilum fumarolicum (Prokaryotes > Bacteria > Verrucomicrobiota > Methylacidiphilum)
Genes are placed on KEGG's reference pathway by orthology. The organism may not use every step.

Interactions and regulation (reference wiring, genes placed by orthology)
* Key: -> activation, -| inhibition, => induced expression, =| repressed expression, --- binding, -+- dissociation, ..> indirect effect, -/- lost interaction, ... state change.
* Orthophosphate is linked to MFUM_2301 [phoR] (relation type not given)
* MFUM_2301 [phoR] -> phoB (phosphorylation)
* Copper is linked to cusS (relation type not given)
* cusS -> cusR (phosphorylation)
* cusR => cusB; cusA
* Potassium cation -> MFUM_1843 [kdpD]
* MFUM_1843 [kdpD] -> kdpE (phosphorylation)
* kdpE => kdpA; kdpB; kdpC
* glnD -> glnB/MFUM_1285 [glnB]

Genes
* MFUM_0384: Cytochrome c oxidase subunit CcoN [K00404; EC 7.1.1.9]
* MFUM_0385: cytochrome c oxidase cbb3-type subunit II [K00405]
* glnD (MFUM_1837): [Protein-PII]-UMP uridylyl-removing enzyme,[Protein-PII] uridylyltransferase [K00990; EC 2.7.7.59]
* phoD (MFUM_0809): Phosphodiesterase/alkaline phosphatase D [K01113; EC 3.1.3.1]
* kdpA (MFUM_0030): potassium-transporting ATPase potassium-binding subunit [K01546]
* kdpB (MFUM_0029): K(+) transporting P-type ATPase subunit KdpB [K01547; EC 7.2.2.6]
* kdpC (MFUM_0028): potassium-transporting ATPase KdpC subunit [K01548]
* glnA (MFUM_1420): glutamine synthetase [K01915; EC 6.3.1.2]
* MFUM_0449: Capsule polysaccharide export protein [K01991]
* ompA (MFUM_1775): Outer membrane protein or related peptidoglycan-associated (Lipo)protein [K02040]
* pstS (MFUM_2058): Phosphate-binding protein PstS [K02040]
* ctaA (MFUM_1714): Heme A synthase, cytochrome oxidase biogenesis protein CtaA [K02259; EC 1.17.99.9]
* dnaA (MFUM_0001): chromosomal replication initiator protein [K02313]
* nifA (MFUM_0552): Nif-specific regulatory protein [K02584]
* rpoN (MFUM_0915): RNA polymerase sigma-54 factor [K03092]
* hupZ (MFUM_1563): Ni/Fe-hydrogenase 1 B-type cytochrome subunit [K03620]
* MFUM_1285: nitrogen regulatory protein P-II 1 [K04751]
* glnB (MFUM_1419): nitrogen regulatory protein P-II 1 [K04751]
* degQ (MFUM_0721): Serine protease Do (Heat-shock protein) [K04771; EC 3.4.21.107]
* MFUM_1633: HtrA protease/chaperone protein [K04771; EC 3.4.21.107]
* htrA (MFUM_2004): putative periplasmic serine endoprotease DegP-like [K04771; EC 3.4.21.107]
* MFUM_0979: Uptake hydrogenase large subunit [K06281; EC 1.12.99.6]
* hyaB (MFUM_1564): hydrogenase 1 large subunit [K06281; EC 1.12.99.6]
* hyaA (MFUM_0978): Nickel/iron-hydrogenase I small subunit, HyaA [K06282; EC 1.12.99.6]
* hyaA (MFUM_1565): hydrogenase 1 small subunit [K06282; EC 1.12.99.6]
* MFUM_2301: Phosphate regulon sensor protein phoR [K07636; EC 2.7.13.3]
* cusS (MFUM_0793): two-component system, OmpR family, heavy metal sensor histidine kinase CusS [K07644; EC 2.7.13.3]
* MFUM_1843: Osmosensitive K+ channel histidine kinase KdpD [K07646; EC 2.7.13.3]
* phoB (MFUM_2300): two-component system, OmpR family, phosphate regulon response regulator PhoB [K07657]
* cusR (MFUM_2329): two-component system, OmpR family, copper resistance phosphate regulon response regulator CusR [K07665]
* kdpE (MFUM_1842): DNA-binding transcriptional activator KdpE [K07667]
* cusA (MFUM_0106): copper/silver export system RND permease [K07787]
* cusB (MFUM_0105): Copper efflux pump membrane fusion protein [K07798]
* des (MFUM_0142): Fatty acid desaturase [K10255; EC 1.14.19.23, 1.14.19.45]
* tolC (MFUM_1679): Outer membrane protein [K12340]
* MFUM_1804: Type I secretion outer membrane protein, TolC precursor [K12340]
* tolC (MFUM_1961): Outer membrane protein [K12340]
* csgD (MFUM_0777): Transcriptional regulator LuxR family [K19666]
* wzb (MFUM_2242): Protein-tyrosine-phosphatase [K25307; EC 3.1.3.48]

This pathway is Two-component system - Candidatus Methylacidiphilum fumarolicum.
KEGG pathway mfh02020
Class: Environmental Information Processing > Signal transduction
